A KEGG organism pathway
Organism: Streptomyces graminofaciens (Prokaryotes > Bacteria > Actinomycetota > Streptomyces)
Genes are placed on KEGG's reference pathway by orthology. The organism may not use every step.

Reactions
* 2-Oxo-3-hydroxy-4-phosphobutanoate <=> O-Phospho-4-hydroxy-L-threonine. O-Phospho-4-hydroxy-L-threonine + 2-Oxoglutarate <=> 2-Oxo-3-hydroxy-4-phosphobutanoate + L-Glutamate (R05085, EC 2.6.1.52). Catalysed by phosphoserine aminotransferase: SGFS_054970.
* Pyridoxine phosphate => Pyridoxal phosphate. Pyridoxine phosphate + Oxygen <=> Hydrogen peroxide + Pyridoxal phosphate (R00278, EC 1.4.3.5). Catalysed by pyridoxamine 5'-phosphate oxidase: SGFS_054270, SGFS_054780.
* D-Ribose 5-phosphate + D-Glyceraldehyde 3-phosphate + L-Glutamine => Pyridoxal phosphate. D-Ribose 5-phosphate + D-Glyceraldehyde 3-phosphate + L-Glutamine <=> Pyridoxal phosphate + L-Glutamate + 3 H2O + Orthophosphate (R10089, EC 4.3.3.6). Catalysed by pyridoxal 5'-phosphate synthase pdxS subunit: SGFS_092730; pyridoxal 5'-phosphate synthase pdxT subunit: SGFS_092740.
* O-Phospho-4-hydroxy-L-threonine => 4-Hydroxy-L-threonine. O-Phospho-4-hydroxy-L-threonine + H2O <=> 4-Hydroxy-L-threonine + Orthophosphate (R05086, EC 4.2.3.1). Catalysed by threonine synthase: SGFS_042510, SGFS_045250, SGFS_055700.
* Pyridoxine <=> Pyridoxal. Pyridoxine + NADP+ <=> Pyridoxal + NADPH + H+ (R01708, EC 1.1.1.65). Catalysed by pyridoxine 4-dehydrogenase: SGFS_098570, SGFS_006190, SGFS_058450.
* Pyridoxine <=> Pyridoxal. Pyridoxine + Oxygen <=> Pyridoxal + Hydrogen peroxide (R01711, EC 1.4.3.5). Catalysed by pyridoxamine 5'-phosphate oxidase: SGFS_054270, SGFS_054780.
* Pyridoxamine phosphate => Pyridoxal phosphate. Pyridoxamine phosphate + H2O + Oxygen <=> Pyridoxal phosphate + Ammonia + Hydrogen peroxide (R00277, EC 1.4.3.5). Catalysed by pyridoxamine 5'-phosphate oxidase: SGFS_054270, SGFS_054780.
* Pyridoxamine <=> Pyridoxal. Pyridoxamine + H2O + Oxygen <=> Pyridoxal + Ammonia + Hydrogen peroxide (R01710, EC 1.4.3.5). Catalysed by pyridoxamine 5'-phosphate oxidase: SGFS_054270, SGFS_054780.

The pathway described above: Vitamin B6 metabolism - Streptomyces graminofaciens
KEGG pathway sgrf00750
Class: Metabolism > Metabolism of cofactors and vitamins

Modules complete in this genome
* Pyridoxal phosphate biosynthesis, R5P + glyceraldehyde-3P + glutamine => pyridoxal-P (M00916)
